RNA processing > pre-mRNA splicing > spliceosome-associated non-snRNP MOS4-associated complex (MAC) > core components > component CDC5/MAC1
Aegilops tauschii, MapMan bin assignment (PLAZA 5.0)

Identifier: 16.2.5.1.2
Parent bin: RNA processing > pre-mRNA splicing > spliceosome-associated non-snRNP MOS4-associated complex (MAC) > core components

Genes assigned to this bin (2):
- AET5Gv20712800
- AET5Gv21045000
